Organism: Acer truncatum
Source: MapMan bin assignment (PLAZA 5.0)

Genes assigned to this bin (2):
- Atru.chr10.1270
- Atru.chr6.2053

MapMan bin: Protein biosynthesis > ribosome biogenesis > large ribosomal subunit (LSU) > LSU proteome > component RPL18a
Identifier: 17.1.2.1.19
Parent bin: Protein biosynthesis > ribosome biogenesis > large ribosomal subunit (LSU) > LSU proteome
